Organism: Staphylococcus aureus subsp. aureus USA300. Proteins placed by automatic annotation (unreviewed entries).

Sub-pathway: (R)-pantoate from 3-methyl-2-oxobutanoate
Step 2 of 2: 2-dehydropantoate 2-reductase (EC 1.1.1.169). Genes: panE (SAUSA300_2535, A0A0H2XE00), panE (SAUSA300_2388, A0A0H2XJU5)
  (R)-pantoate + NADP(+) = 2-dehydropantoate + NADPH + H(+) [RHEA:16233]

Pathway: (R)-pantothenate biosynthesis (cofactor biosynthesis) in Staphylococcus aureus subsp. aureus USA300.
